One subsystem of AGORA2 Clostridium sporogenes PA 3679, a genome-scale metabolic model of Clostridium sporogenes PA 3679, version 2.01: 9 reactions and 16 genes.

1. Acetylornithine deacetylase, reversible, EC 3.5.1.14, 3.5.1.16
   N(2)-acetyl-L-ornithine + Water <=> Acetate + Ornithine  (cytosol)
   Genes: 1075091.3.3428_8.peg
   MetaNetX MNXR30607

2. Glycine Amidinotransferase, Cytosolic, EC 2.1.4.1
   L-arginine + Glycine <=> guanidinoacetic acid + Ornithine  (cytosol)
   Genes: IYC_RS05400 or IYC_RS07525 or IYC_RS16655 or WP_003493815.1 or CLSPO_RS17875 [WP_003494838.1]
   MetaNetX MNXR100312

3. ornithine carbamoyltransferase, EC 2.1.3.3
   Carbamoyl phosphate + Ornithine <=> L-citrulline + proton + hydrogenphosphate  (cytosol)
   Genes: 1075091.3.2816_21.peg or 1075091.3.3144_21.peg
   MetaNetX MNXR51003

4. L Citrulline N5 carbamoyldihydrolase
   L-citrulline + Water + 2 proton => Carbon dioxide + Ammonium + Ornithine  (cytosol)
   Genes: IYC_RS10380 or CLSPO_RS04390 [WP_003492662.1] or IYC_RS07305

5. Ornithine Decarboxylase, EC 4.1.1.17
   proton + Ornithine => Carbon dioxide + Putrescine  (cytosol)
   Genes: IYC_RS12990 or lysA [WP_003491554.1]
   Rhea 22967; KEGG R00670; MetaNetX MNXR102209

6. Spermidine Synthase, EC 2.5.1.16
   S-Adenosylmethioninamine + Putrescine => 5-Methylthioadenosine + proton + Spermidine  (cytosol)
   Genes: (speE [WP_003494125.1] or IYC_RS06945) or WP_003492818.1
   KEGG R01920; MetaNetX MNXR95860

7. Spermine Synthase, EC 2.5.1.16, 2.5.1.22
   S-Adenosylmethioninamine + Spermidine => 5-Methylthioadenosine + proton + spermine(4+)  (cytosol)
   Genes: WP_003492818.1
   KEGG R02869; MetaNetX MNXR96042

8. L-Glutamate 5-Semialdehyde Dehydratase (Spontaneous)
   L-Glutamate 5-semialdehyde => 1-Pyrroline-5-carboxylate + Water + proton  (cytosol)
   Rhea 28237; KEGG R03314; MetaNetX MNXR99897

9. Alanine Transaminase, EC 2.6.1.42
   (S)-2-Aminobutanoate + 2-Oxoglutarate <=> 2-Oxobutanoate + L-glutamate  (cytosol)
   KEGG R10991; MetaNetX MNXR103594

Subsystem: Urea cycle